MapMan bin: Photosynthesis > photophosphorylation > chlororespiration > NADH dehydrogenase-like (NDH) complex > electron donor-binding subcomplex E > component NdhS
Species: Salvia bowleyana
Database: MapMan bin assignment (PLAZA 5.0)
Identifier: 1.1.8.1.5.1
Parent bin: Photosynthesis > photophosphorylation > chlororespiration > NADH dehydrogenase-like (NDH) complex > electron donor-binding subcomplex E

Genes assigned to this bin (2):
- SalBow1G4365
- SalBow1G5827
